# External stimuli response > pathogen > defense mechanisms > pathogen polygalacturonase inhibitor (PGIP)

Organism: Triticum aestivum
Source: MapMan bin assignment (PLAZA 5.0)

Genes assigned to this bin (23):
LOC100037600, LOC100038340, LOC123042137, LOC123042138, LOC123050091, LOC123050092, LOC123059196, LOC123063292, LOC123065001, LOC123072242, LOC123075437, LOC123075439, LOC123075440, LOC123080484, LOC123083930, LOC123107252, LOC123116408, LOC123159562, LOC123169764, LOC123179816, LOC123186143, LOC123188210, TraesCS2A03G1105300

Identifier: 26.9.3.4
Parent bin: External stimuli response > pathogen > defense mechanisms
